Purine and Pyrimidine Biosynthesis in Weeksella virosa DSM 16922
Subsystem of EMBL GEMs Weeksella virosa DSM 16922, a genome-scale metabolic model of Weeksella virosa DSM 16922. It holds 23 reactions and 16 genes.
The model file names no subsystems; reactions are grouped by the subsystem or pathway that their identifiers have in BiGG, VMH, KEGG or MetaCyc, so a group may be only a fragment of its pathway.

- L-Aspartate + GTP + IMP -> N6-(1,2-Dicarboxyethyl)-AMP + GDP + 2 H+ + Phosphate in the cytosol. Adenylosuccinate synthase (EC 6.3.4.4), encoded by WP_013597149.1.
- N6-(1,2-Dicarboxyethyl)-AMP <-> AMP + Fumarate in the cytosol. Adenylsuccinate lyase (EC 4.3.2.2), encoded by WP_013597151.1.
- (S)-2-[5-Amino-1-(5-phospho-D-ribosyl)imidazole-4-carboxamido]succinate <-> 5-Amino-1-(5-Phospho-D-ribosyl)imidazole-4-carboxamide + Fumarate in the cytosol. Adenylosuccinate lyase (EC 4.3.2.2), encoded by WP_013597151.1.
- 10-Formyltetrahydrofolate + 5-Amino-1-(5-Phospho-D-ribosyl)imidazole-4-carboxamide <-> 5-Formamido-1-(5-phospho-D-ribosyl)imidazole-4-carboxamide + 5,6,7,8-Tetrahydrofolate in the cytosol. Phosphoribosylaminoimidazolecarboxamide formyltransferase (EC 2.1.2.3), encoded by WP_013598624.1.
- H2O + IMP <-> 5-Formamido-1-(5-phospho-D-ribosyl)imidazole-4-carboxamide in the cytosol. IMP cyclohydrolase (EC 3.5.4.10), encoded by WP_013598624.1.
- 10-Formyltetrahydrofolate + N1-(5-Phospho-D-ribosyl)glycinamide <-> N2-Formyl-N1-(5-phospho-D-ribosyl)glycinamide + H+ + 5,6,7,8-Tetrahydrofolate in the cytosol. Phosphoribosylglycinamide formyltransferase (EC 2.1.2.2), encoded by WP_013597590.1 or WP_013598623.1.
- ATP + N2-Formyl-N1-(5-phospho-D-ribosyl)glycinamide + L-Glutamine + H2O -> ADP + 2-(Formamido)-N1-(5-phospho-D-ribosyl)acetamidine + L-Glutamate + H+ + Phosphate in the cytosol. Phosphoribosylformylglycinamidine synthase (EC 6.3.5.3), encoded by WP_013598703.1.
- ATP + 2-(Formamido)-N1-(5-phospho-D-ribosyl)acetamidine -> ADP + 5-amino-1-(5-phospho-D-ribosyl)imidazole + 2 H+ + Phosphate in the cytosol. Phosphoribosylaminoimidazole synthase (EC 6.3.3.1), encoded by WP_013598706.1.
- L-Aspartate + Carbamoyl phosphate -> N-Carbamoyl-L-aspartate + H+ + Phosphate in the cytosol. Aspartate carbamoyltransferase (EC 2.1.3.2), encoded by WP_013597413.1.
- (S)-Dihydroorotate + H2O <-> N-Carbamoyl-L-aspartate + H+ in the cytosol. Dihydroorotase (EC 3.5.2.3), encoded by WP_013597413.1.
- ATP + L-Glutamine + H2O + UTP -> ADP + CTP + L-Glutamate + 2 H+ + Phosphate in the cytosol. CTP synthase (glutamine) (EC 6.3.4.2), encoded by WP_013597691.1.
- (S)-Dihydroorotate + Ubiquinone-8 -> Orotate + Ubiquinol-8 in the cytosol. Dihydoorotic acid dehydrogenase (quinone8), encoded by WP_013597759.1.
- Orotidine 5'-phosphate + Diphosphate <-> Orotate + 5-Phospho-alpha-D-ribose 1-diphosphate in the cytosol. Orotate phosphoribosyltransferase (EC 2.4.2.10), encoded by WP_013598338.1.
- L-Glutamine + H2O + 5-Phospho-alpha-D-ribose 1-diphosphate -> L-Glutamate + Diphosphate + 5-Phospho-beta-D-ribosylamine in the cytosol. Glutamine phosphoribosyldiphosphate amidotransferase (EC 2.4.2.14), encoded by WP_013598705.1.
- ATP + Glycine + 5-Phospho-beta-D-ribosylamine <-> ADP + N1-(5-Phospho-D-ribosyl)glycinamide + H+ + Phosphate in the cytosol. Phosphoribosylglycinamide synthase (EC 6.3.4.13), encoded by WP_013598625.1.
- ATP + Formate + N1-(5-Phospho-D-ribosyl)glycinamide -> ADP + N2-Formyl-N1-(5-phospho-D-ribosyl)glycinamide + H+ + Phosphate in the cytosol. GAR transformylase-T (EC 2.1.2.-), no gene assigned.
- (S)-Dihydroorotate + Menaquinone 8 -> Menaquinol 8 + Orotate in the cytosol. Dihydroorotic acid (menaquinone-8), encoded by WP_013597759.1.
- (S)-Dihydroorotate + O2 -> Hydrogen peroxide + Orotate in the cytosol. Dihydoorotic acid dehydrogenase  irreversible (EC 1.3.99.11), encoded by WP_013597759.1.
- H2O + IMP + NAD+ -> H+ + NADH + Xanthosine 5'-phosphate in the cytosol. IMP dehydrogenase (EC 1.1.1.205), encoded by WP_013598506.1.
- ATP + Ammonium + Xanthosine 5'-phosphate -> AMP + GMP + 2 H+ + Diphosphate in the cytosol. GMP synthase (EC 6.3.5.2), encoded by WP_013598749.1.
- ATP + L-Glutamine + H2O + Xanthosine 5'-phosphate -> AMP + L-Glutamate + GMP + 2 H+ + Diphosphate in the cytosol. GMP synthase (EC 6.3.5.2), encoded by WP_013598749.1.
- H+ + Orotidine 5'-phosphate -> CO2 + UMP in the cytosol. Orotidine-5'-phosphate decarboxylase (EC 4.1.1.23), encoded by WP_013598338.1.
- 5-amino-1-(5-phospho-D-ribosyl)imidazole-4-carboxylate + L-Aspartate + ATP -> (S)-2-[5-Amino-1-(5-phospho-D-ribosyl)imidazole-4-carboxamido]succinate + ADP + H+ + Phosphate in the cytosol. Phosphoribosylaminoimidazolesuccinocarboxamide synthase (EC 6.3.2.6), encoded by WP_013598704.1.

Genes: WP_013597151.1, WP_013597149.1, WP_013598624.1, WP_013597413.1, WP_013597691.1, WP_013597759.1, WP_013597590.1, WP_013598623.1, WP_013598705.1, WP_013598749.1, WP_013598506.1, WP_013598338.1, WP_013598625.1, WP_013598706.1, WP_013598704.1, WP_013598703.1